Cell division > meiotic recombination > meiotic initiation > regulatory protein (DYAD/SWI1)
Manihot esculenta, MapMan bin assignment (MapMan store resource 540)

Identifier: 13.3.1.2
Parent bin: Cell division > meiotic recombination > meiotic initiation

Genes assigned to this bin (3):
- LOC110599790 (protein DYAD)
- LOC110628663 (protein DYAD)
- LOC110629039 (protein DYAD)
